MapMan bin: Lipid metabolism > lipid degradation > fatty acid degradation > core beta-oxidation > multifunctional enzyme (MFP)
Species: Tripterygium wilfordii
Database: MapMan bin assignment (PLAZA 5.0)
Identifier: 5.7.3.2.2
Parent bin: Lipid metabolism > lipid degradation > fatty acid degradation > core beta-oxidation

Genes assigned to this bin (4):
TWI09G0777, TWI63G1679, TWI73G1029, TWI34G1768
